Regulon: augustus_masked-scaffold00651-abinit-gene-0.11 targets (part 3 of 4)
Species: Castanea mollissima
Database: PlantRegMap

Genes with the motif in their promoter, continued:
augustus_masked-scaffold23944-abinit-gene-0.0, g38082, maker-scaffold13480-augustus-gene-0.8, g33761, g64044, snap_masked-scaffold05686-abinit-gene-0.12, g63662, g42317, g47408, g4954, maker-scaffold04611-snap-gene-0.17, g2050, g56763, maker-scaffold03941-snap-gene-0.30, maker-scaffold07728-snap-gene-0.13, maker-scaffold02615-snap-gene-0.33, augustus_masked-scaffold01614-abinit-gene-0.2, g51068, maker-scaffold00676-augustus-gene-0.36, maker-scaffold00431-snap-gene-0.27, g4009, g26976, maker-scaffold18568-augustus-gene-0.3, augustus_masked-scaffold00323-abinit-gene-0.20, snap_masked-scaffold00284-abinit-gene-0.19,
g76330, g46462, g21445, g71886, g63512, g7995, g29949, g43821, g10081, maker-scaffold03260-snap-gene-0.24, g44139, g34118, maker-scaffold00039-augustus-gene-2.9, g70007, g59815, g17238, g68591, maker-scaffold01470-snap-gene-0.30, augustus_masked-scaffold13889-abinit-gene-0.2, snap_masked-scaffold00509-abinit-gene-0.32, g54992, g68136, g37167, g33260, g35528,
maker-scaffold19011-augustus-gene-0.8, maker-scaffold04333-augustus-gene-0.14, g73361, g25478, snap_masked-scaffold00338-abinit-gene-1.10, augustus_masked-scaffold20177-abinit-gene-0.0, g9505, maker-scaffold03390-snap-gene-0.29, maker-scaffold02718-augustus-gene-0.12, augustus_masked-scaffold01598-abinit-gene-0.6, maker-scaffold02084-augustus-gene-0.24, maker-scaffold01768-snap-gene-0.38, g33844, augustus_masked-scaffold25247-abinit-gene-0.1, g42180, maker-scaffold02526-augustus-gene-0.20, maker-scaffold02540-snap-gene-0.25, g74804, maker-scaffold05071-augustus-gene-0.17, g57556, g30994, maker-scaffold01840-snap-gene-0.32, g71483, augustus_masked-scaffold00952-abinit-gene-0.5, g43699,
g6421, g56995, maker-scaffold01963-snap-gene-0.30, maker-scaffold31543-snap-gene-0.6, g72267, g57061, augustus_masked-scaffold05852-abinit-gene-0.0, g55416, augustus_masked-scaffold03015-abinit-gene-0.6, maker-scaffold00371-snap-gene-0.30, g18318, g68492, g61113, g12742, g61728, g44962, snap_masked-scaffold00082-abinit-gene-1.28, g45592, maker-scaffold07373-augustus-gene-0.12, maker-scaffold01733-augustus-gene-0.21, g558, g19546, g10300, augustus_masked-scaffold25103-abinit-gene-0.1, maker-scaffold01265-snap-gene-0.40,
maker-scaffold00329-augustus-gene-1.22, g29161, g47069, maker-scaffold00841-augustus-gene-0.26, augustus_masked-scaffold04128-abinit-gene-0.0, g19991, augustus_masked-scaffold07666-abinit-gene-0.0, g15130, g29820, g42001, g60137, g63784, snap_masked-scaffold04617-abinit-gene-0.16, augustus_masked-scaffold09453-abinit-gene-0.3, g38697, maker-scaffold00087-snap-gene-0.45, g17636, g71310, g38860, g20781, g6274, g34701, maker-scaffold17562-snap-gene-0.6, g42414, maker-scaffold00999-augustus-gene-0.28,
maker-scaffold01881-snap-gene-0.31, g52290, g45631, g46465, g61688, maker-scaffold08197-augustus-gene-0.9, g51948, g78762, g23133, g30531, g25085, g56142, maker-scaffold03703-augustus-gene-0.17, g45190, augustus_masked-scaffold14017-abinit-gene-0.1, g42127, maker-scaffold01185-snap-gene-0.36, g32008, g31378, g9406, snap_masked-scaffold01064-abinit-gene-0.16, g5294, maker-scaffold02830-augustus-gene-0.21, augustus_masked-scaffold00729-abinit-gene-0.0, g26720,
g13327, g53156, g75262, g42288, g17796, maker-scaffold02841-snap-gene-0.29, maker-scaffold00995-snap-gene-0.37, g2734, g6766, g25593, g35767, g75996, g52145, g76623, maker-scaffold00014-snap-gene-1.47, augustus_masked-scaffold01457-abinit-gene-0.5, maker-scaffold03673-snap-gene-0.36, maker-scaffold06451-augustus-gene-0.21, g74662, g60052, maker-scaffold07602-snap-gene-0.10, g28609, g28982, g62100, g31791,
g37353, g3953, g53539, g77207, g24775, maker-scaffold07234-snap-gene-0.17, maker-scaffold03390-snap-gene-0.30, g57238, g74875, g34322, g29192, augustus_masked-scaffold02587-abinit-gene-0.1, g77311, augustus_masked-scaffold04499-abinit-gene-0.2, g59667, g11794, maker-scaffold02730-augustus-gene-0.29, augustus_masked-scaffold09819-abinit-gene-0.4, g331, g34660, maker-scaffold04570-augustus-gene-0.17, g7965, g39443, g60007, g32127,
maker-scaffold01991-augustus-gene-0.15, g26796, g54965, maker-scaffold04860-snap-gene-0.6, g41105, g4598, g29471, g3975, augustus_masked-scaffold16331-abinit-gene-0.0, maker-scaffold04629-snap-gene-0.18, g41090, g29956, g74462, augustus_masked-scaffold03445-abinit-gene-0.7, g41504, g14020, maker-scaffold03904-snap-gene-0.23, maker-scaffold00412-snap-gene-0.37, g40548, maker-scaffold18894-snap-gene-0.3, g46377, g15643, g47804, maker-scaffold07198-snap-gene-0.14, g40084,
g31002, g43157, maker-scaffold00297-snap-gene-1.22, g42678, maker-scaffold04237-snap-gene-0.16, g11761, augustus_masked-scaffold04987-abinit-gene-0.1, augustus_masked-scaffold22480-abinit-gene-0.0, g17882, g55275, g41851, g4379, g55717, g25217, g23585, augustus_masked-scaffold02463-abinit-gene-0.2, g42100, g28839, maker-scaffold10946-snap-gene-0.6, g41919, snap_masked-scaffold06152-abinit-gene-0.7, maker-scaffold08583-augustus-gene-0.13, g907, maker-scaffold15976-augustus-gene-0.4, g63613,
g16806, maker-scaffold14019-augustus-gene-0.2, maker-scaffold00713-augustus-gene-0.38, augustus_masked-scaffold03175-abinit-gene-0.1, g53234, maker-scaffold03309-snap-gene-0.30, augustus_masked-scaffold08721-abinit-gene-0.0, g12146, g15666, g44655, g37306, g39854, g48926, g24651, augustus_masked-scaffold14081-abinit-gene-0.3, g70721, augustus_masked-scaffold00196-abinit-gene-0.0, augustus_masked-scaffold04024-abinit-gene-0.3, g72370, maker-scaffold14452-augustus-gene-0.3, g56663, g12650, g2469, g2562, g57703,
g78224, snap_masked-scaffold09392-abinit-gene-0.3, snap_masked-scaffold02298-abinit-gene-0.11, g51238, snap_masked-scaffold10828-abinit-gene-0.7, augustus_masked-scaffold00852-abinit-gene-0.0, g28889, augustus_masked-scaffold07939-abinit-gene-0.1, g70156, g13863, g27675, augustus_masked-scaffold15089-abinit-gene-0.0, g28791, augustus_masked-scaffold02412-abinit-gene-0.7, g10809, g56267, g49560, g8809, maker-scaffold04957-augustus-gene-0.18, g1413, g46587, maker-scaffold00081-augustus-gene-1.34, g65045, g14967, maker-scaffold00229-snap-gene-1.24,
g24306, g33428, maker-scaffold06422-snap-gene-0.6, g73223, g36659, augustus_masked-scaffold00318-abinit-gene-1.4, g26691, g62638, maker-scaffold01978-augustus-gene-0.24, g78118, g59419, g38309, snap_masked-scaffold00067-abinit-gene-0.22, augustus_masked-scaffold09479-abinit-gene-0.5, g58054, maker-scaffold02033-snap-gene-0.32, augustus_masked-scaffold00871-abinit-gene-0.11, maker-scaffold02517-augustus-gene-0.17, g78305, maker-scaffold14381-snap-gene-0.10, maker-scaffold00188-snap-gene-0.42, augustus_masked-scaffold04386-abinit-gene-0.3, g36272, g62266, g41721,
g42149, maker-scaffold07122-augustus-gene-0.12, maker-scaffold05939-snap-gene-0.19, g61371, g21151, g39966, g51977, g46315, maker-scaffold24669-snap-gene-0.5, maker-scaffold08921-snap-gene-0.9, augustus_masked-scaffold15715-abinit-gene-0.0, augustus_masked-scaffold00360-abinit-gene-0.4, maker-scaffold02714-augustus-gene-0.28, snap_masked-scaffold05799-abinit-gene-0.16, g37330, g23821, g8578, maker-scaffold02335-snap-gene-0.34, maker-scaffold25852-snap-gene-0.3, g56893, g52916, g50239, maker-scaffold01288-snap-gene-0.33, maker-scaffold02351-snap-gene-0.23, augustus_masked-scaffold02821-abinit-gene-0.11,
g35919, g2738, g54477, g8291, maker-scaffold02770-augustus-gene-0.19, g58577, augustus_masked-scaffold00591-abinit-gene-0.14, g37943, maker-scaffold13927-snap-gene-0.9, augustus_masked-scaffold03592-abinit-gene-0.5, maker-scaffold02524-augustus-gene-0.19, g59119, g15139, g78253, g35695, augustus_masked-scaffold23806-abinit-gene-0.0, g13368, g37163, g36623, augustus_masked-scaffold00682-abinit-gene-0.9, g62294, maker-scaffold05309-augustus-gene-0.16, g30813, snap_masked-scaffold09840-abinit-gene-0.3, g41173,
augustus_masked-scaffold01027-abinit-gene-0.11, g54519, g59549, g68393, maker-scaffold00280-augustus-gene-0.25, maker-scaffold10873-augustus-gene-0.15, g51324, g13901, g33645, g68567, maker-scaffold12596-snap-gene-0.4, g4008, maker-scaffold00859-snap-gene-0.59, g29017, g68722, snap_masked-scaffold17509-abinit-gene-0.2, g63437, maker-scaffold08277-augustus-gene-0.8, maker-scaffold02656-snap-gene-0.18, g20757, maker-scaffold02891-augustus-gene-0.33, maker-scaffold02544-snap-gene-0.22, augustus_masked-scaffold00682-abinit-gene-0.12, augustus_masked-scaffold06236-abinit-gene-0.3, snap_masked-scaffold00124-abinit-gene-0.20,
maker-scaffold01085-snap-gene-0.50, g29369, maker-scaffold07397-snap-gene-0.5, g48321, g43880, g59900, g1980, snap_masked-scaffold01204-abinit-gene-0.27, augustus_masked-scaffold01303-abinit-gene-0.2, maker-scaffold02544-augustus-gene-0.20, maker-scaffold09606-snap-gene-0.16, g43073, g11700, g53837, g10818, maker-scaffold15237-augustus-gene-0.12, maker-scaffold03380-augustus-gene-0.13, snap_masked-scaffold04968-abinit-gene-0.6, g61474, g59192, g54025, g74198, g14359, g29766, augustus_masked-scaffold01565-abinit-gene-0.0,
g21174, g23147, g17892, g57824, g38975, g22241, g26499, g59032, g5197, g35594, g30739, maker-scaffold10305-augustus-gene-0.10, maker-scaffold00105-augustus-gene-0.37, g62612, g52302, g54832, g52624, g68656, g34856, g64359, g58791, g49585, g33918, maker-scaffold02221-augustus-gene-0.24, g2572,
g41385, g15539, g73944, g6096, g8687, snap_masked-scaffold04174-abinit-gene-0.14, g13696, g80343, g10920, augustus_masked-scaffold01823-abinit-gene-0.5, g49414, g24935, g7839, g6870, g76710, g24448, maker-scaffold01367-augustus-gene-0.38, maker-scaffold02698-augustus-gene-0.21, maker-scaffold08457-snap-gene-0.10, maker-scaffold37242-snap-gene-0.3, g16918, g24444, g58411, maker-scaffold01019-augustus-gene-0.32, maker-scaffold02055-snap-gene-0.23,
g51998, g7252, g19662, g54086, augustus_masked-scaffold05155-abinit-gene-0.3, g7296, g28040, g27775, maker-scaffold01791-augustus-gene-0.34, g37289, g24897, g42943, g39231, maker-scaffold00569-snap-gene-0.30, maker-scaffold14807-augustus-gene-0.9, snap_masked-scaffold12550-abinit-gene-0.5, snap_masked-scaffold02683-abinit-gene-0.10, g60671, snap_masked-scaffold38714-abinit-gene-0.1, g34111, g71482, maker-scaffold01088-augustus-gene-0.29, g58961, maker-scaffold04465-augustus-gene-0.26, g7234,
g68849, g41167, maker-scaffold02203-augustus-gene-0.24, augustus_masked-scaffold05949-abinit-gene-0.0, augustus_masked-scaffold00667-abinit-gene-0.14, g48442, augustus_masked-scaffold14957-abinit-gene-0.2, g50435, g39769, augustus_masked-scaffold14461-abinit-gene-0.1, g54577, g24057, g48950, g34349, g52391, augustus_masked-scaffold03572-abinit-gene-0.2, maker-scaffold05805-snap-gene-0.15, maker-scaffold07864-augustus-gene-0.21, g51106, g18655, g45978, augustus_masked-scaffold05711-abinit-gene-0.5, g41050, g36429, g68601,
g19030, g55966, g15657, maker-scaffold20314-augustus-gene-0.4, maker-scaffold05431-augustus-gene-0.15, augustus_masked-scaffold05509-abinit-gene-0.6, augustus_masked-scaffold02960-abinit-gene-0.1, g18962, g73195, g39501, maker-scaffold04481-snap-gene-0.18, augustus_masked-scaffold22926-abinit-gene-0.1, g50479, augustus_masked-scaffold02135-abinit-gene-0.2, g3482, g28357, maker-scaffold01035-augustus-gene-0.31, g63692, g8269, g27133, g24934, augustus_masked-scaffold07503-abinit-gene-0.3, g1961, g27506, g25311,
snap_masked-scaffold01898-abinit-gene-0.15, maker-scaffold08404-snap-gene-0.14, g15690, g58393, snap_masked-scaffold07883-abinit-gene-0.10, maker-scaffold06942-snap-gene-0.15, maker-scaffold02875-snap-gene-0.23, augustus_masked-scaffold00183-abinit-gene-0.2, g41753, g16166, g43766, maker-scaffold18367-augustus-gene-0.6, g68307, g64027, maker-scaffold04467-augustus-gene-0.8, g22793, g40869, maker-scaffold05799-augustus-gene-0.22, maker-scaffold00156-augustus-gene-1.44, g68083, augustus_masked-scaffold00774-abinit-gene-0.4, maker-scaffold07937-snap-gene-0.19, g5148, maker-scaffold02737-snap-gene-0.27, g10008,
g39926, g53308, g60346, g18598, maker-scaffold13087-augustus-gene-0.9, g59994, maker-scaffold05853-augustus-gene-0.10, snap_masked-scaffold07300-abinit-gene-0.4, maker-scaffold10927-snap-gene-0.5, g53927, g13913, maker-scaffold07343-augustus-gene-0.15, augustus_masked-scaffold00762-abinit-gene-0.10, g32721, g1651, maker-scaffold13820-snap-gene-0.4, maker-scaffold22664-augustus-gene-0.3, augustus_masked-scaffold02049-abinit-gene-0.7, g64284, g29399, augustus_masked-scaffold02300-abinit-gene-0.7, g25752, g28250, augustus_masked-scaffold12189-abinit-gene-0.0, g22362,
g41906, augustus_masked-scaffold01091-abinit-gene-0.5, g57136, g30233, g24065, g21271, g6749, augustus_masked-scaffold02098-abinit-gene-0.6, maker-scaffold12295-snap-gene-0.7, g41421, g43924, augustus_masked-scaffold03328-abinit-gene-0.6, g2929, g70840, g60077, g29262, g39259, g67540, g36058, g25469, g36648, g22115, g20780, maker-scaffold02041-snap-gene-0.40, maker-scaffold08793-snap-gene-0.10,
g57216, g20646, maker-scaffold00065-augustus-gene-1.27, g57305, g46417, g14358, g7083, g54819, g47383, g11970, g54322, g15720, maker-scaffold00040-snap-gene-0.46, g20702, g80135, g76136, g16982, g18634, maker-scaffold04574-augustus-gene-0.15, augustus_masked-scaffold18042-abinit-gene-0.1, maker-scaffold02749-augustus-gene-0.18, g61327, g51837, g15028, g78003,
maker-scaffold00004-augustus-gene-3.14, g78386, g75844, g30993, g62991, g62390, g2719, maker-scaffold04044-snap-gene-0.23, g22603, g58892, g20523, maker-scaffold01176-snap-gene-0.39, augustus_masked-scaffold01291-abinit-gene-0.9, g54749, g31881, g69060, g25773, g40622, maker-scaffold01391-augustus-gene-0.14, g64235, g65935, augustus_masked-scaffold03220-abinit-gene-0.7, g24303, g38187, g10116,
snap_masked-scaffold01802-abinit-gene-0.18, maker-scaffold00763-augustus-gene-0.27, g47929, snap_masked-scaffold01160-abinit-gene-0.27, g64678, g8739, g50415, g25935, g38540, maker-scaffold02716-snap-gene-0.28, augustus_masked-scaffold02392-abinit-gene-0.0, g37064, augustus_masked-scaffold00155-abinit-gene-1.5, maker-scaffold09901-snap-gene-0.9, maker-scaffold13960-augustus-gene-0.5, g67594, maker-scaffold01650-augustus-gene-0.26, maker-scaffold04477-augustus-gene-0.15, g68269, g27933, augustus_masked-scaffold14712-abinit-gene-0.0, maker-scaffold01813-snap-gene-0.34, g4502, maker-scaffold08547-augustus-gene-0.10, maker-scaffold14875-augustus-gene-0.7,
g4977, g36558, g16510, g27497, maker-scaffold06449-augustus-gene-0.18, g51573, maker-scaffold07866-augustus-gene-0.12, g71356, g46153, g18109, augustus_masked-scaffold05625-abinit-gene-0.2, g37214, g6092, g68481, g76940, g27232, g67611, maker-scaffold04181-snap-gene-0.27, g12304, g43411, augustus_masked-scaffold05044-abinit-gene-0.1, g39271, g17540, maker-scaffold03788-augustus-gene-0.25, augustus_masked-scaffold15620-abinit-gene-0.0,
g71802, g27549, snap_masked-scaffold29800-abinit-gene-0.1, g63566, g45496, g76059, g79391, g41659, g75681, g60609, g34632, g49125, g59657, g72134, g26944, augustus_masked-scaffold04861-abinit-gene-0.2, augustus_masked-scaffold36235-abinit-gene-0.0, maker-scaffold18811-augustus-gene-0.5, g9073, g71373, snap_masked-scaffold06135-abinit-gene-0.14, g76645, augustus_masked-scaffold21811-abinit-gene-0.0, g4484, g20639,
maker-scaffold03724-augustus-gene-0.22, g26452, g30536, g48878, augustus_masked-scaffold04813-abinit-gene-0.5, g31597, g31679, g25861, augustus_masked-scaffold04232-abinit-gene-0.7, g22820, g66735, augustus_masked-scaffold01763-abinit-gene-0.2, maker-scaffold01828-augustus-gene-0.22, g27576, g16698, g1857, g36319, g7505, g6197, g5394, g59906, maker-scaffold20019-snap-gene-0.1, g66651, g61071, g24876,
augustus_masked-scaffold09654-abinit-gene-0.4, g17896, g30218, augustus_masked-scaffold01713-abinit-gene-0.2, g46653, g69545, maker-scaffold06665-augustus-gene-0.11, g13950, g60858, g48061, g35648, g66118, g72992, g40000, g58632, g76390, g74255, g39617, maker-scaffold01350-augustus-gene-0.28, g18215, maker-scaffold18494-augustus-gene-0.2, g12458, augustus_masked-scaffold05238-abinit-gene-0.3, snap_masked-scaffold02628-abinit-gene-0.10, augustus_masked-scaffold16217-abinit-gene-0.3,
g28104, g8936, augustus_masked-scaffold03613-abinit-gene-0.5, g40849, g64899, g64644, g20965, g53647, g40446, augustus_masked-scaffold12473-abinit-gene-0.0, maker-scaffold07415-augustus-gene-0.11, augustus_masked-scaffold00101-abinit-gene-0.11, g4634, g4593, augustus_masked-scaffold33771-abinit-gene-0.0, g44588, maker-scaffold04668-snap-gene-0.22, g67198, augustus_masked-scaffold03914-abinit-gene-0.5, maker-scaffold04213-snap-gene-0.19, g20772, snap_masked-scaffold01024-abinit-gene-0.28, maker-scaffold02895-snap-gene-0.32, g56888, g53426,
g50854, g24832, g38435, maker-scaffold15211-augustus-gene-0.10, g38709, g37469, g55233, g37243, g51217, maker-scaffold02084-augustus-gene-0.25, g17080, g56826, g19513, g22417, snap_masked-scaffold01142-abinit-gene-0.22, g16264, g22714, maker-scaffold07443-augustus-gene-0.7, g52761, g61321, g57022, g47948, g23920, snap_masked-scaffold00643-abinit-gene-0.22, g46751,
g15307, g9723, g14135, g64736, g36929, g62605, g35803, g16015, g38543, augustus_masked-scaffold01977-abinit-gene-0.3, g74756, snap_masked-scaffold08079-abinit-gene-0.10, g44104, augustus_masked-scaffold04837-abinit-gene-0.4, g12649, g45014, g78002, g35885, g47048, snap_masked-scaffold36294-abinit-gene-0.2, g33759, g4391, g43903, g62917, maker-scaffold04941-snap-gene-0.15,
maker-scaffold03406-snap-gene-0.32, g22451, g16912, g8119, g68338, snap_masked-scaffold00004-abinit-gene-1.14, augustus_masked-scaffold05002-abinit-gene-0.2, maker-scaffold02060-snap-gene-0.40, g18282, g50264, augustus_masked-scaffold00495-abinit-gene-0.6, g24221, maker-scaffold00202-snap-gene-1.25, maker-scaffold26252-snap-gene-0.2, g11258, g10715, augustus_masked-scaffold01512-abinit-gene-0.6, snap_masked-scaffold00289-abinit-gene-0.26, g71937, g46471, augustus_masked-scaffold08759-abinit-gene-0.2, maker-scaffold16348-snap-gene-0.5, g2140, maker-scaffold12755-snap-gene-0.5, maker-scaffold15373-snap-gene-0.5,
snap_masked-scaffold02273-abinit-gene-0.10, g10635, maker-scaffold03113-augustus-gene-0.13, maker-scaffold00954-snap-gene-0.34, augustus_masked-scaffold06497-abinit-gene-0.3, g44576, maker-scaffold01314-snap-gene-0.32, g62092, g18239, g64523, g72379, g57631, augustus_masked-scaffold04241-abinit-gene-0.6, maker-scaffold19476-augustus-gene-0.5, maker-scaffold00593-augustus-gene-0.48, g1088, maker-scaffold02872-augustus-gene-0.28, g26371, g17531, maker-scaffold00083-augustus-gene-0.28, g43689, g18931, maker-scaffold04313-snap-gene-0.25, g39842, maker-scaffold02571-augustus-gene-0.23,
g20184, augustus_masked-scaffold04207-abinit-gene-0.6, snap_masked-scaffold00526-abinit-gene-0.22, g17110, g1638, g36148, g29327, maker-scaffold02746-augustus-gene-0.21, augustus_masked-scaffold00400-abinit-gene-0.15, augustus_masked-scaffold09531-abinit-gene-0.2, maker-scaffold15323-augustus-gene-0.3, g69859, g35616, maker-scaffold00119-snap-gene-1.35, maker-scaffold15441-snap-gene-0.7, g48962, g39621, g151, g1268, g30310, augustus_masked-scaffold07907-abinit-gene-0.1, g21606, g17785, g6136, maker-scaffold00074-augustus-gene-0.31,
snap_masked-scaffold00198-abinit-gene-0.26, g12709, maker-scaffold04173-augustus-gene-0.12, augustus_masked-scaffold01432-abinit-gene-0.14, g40388, g15085, g24246, g66614, g68093, g33120, g15837, maker-scaffold18586-snap-gene-0.7, snap_masked-scaffold33890-abinit-gene-0.2, g41411, maker-scaffold12592-snap-gene-0.9, g66697, g34718, g14725, snap_masked-scaffold04814-abinit-gene-0.9, g60834, g12916, g64092, g54277, g51462, snap_masked-scaffold11916-abinit-gene-0.4,
g4374, g15064, g26599, augustus_masked-scaffold03927-abinit-gene-0.5, g13300, g30428, g41914, g31550, augustus_masked-scaffold02353-abinit-gene-0.6, g3129, g13689, g35349, g32906, g6272, g32273, g15482, maker-scaffold01224-augustus-gene-0.27, g4235, g77206, g76712, maker-scaffold08427-snap-gene-0.14, maker-scaffold04094-augustus-gene-0.12, g40035, augustus_masked-scaffold03058-abinit-gene-0.8, g2076,
g46691, g35688, g22149, augustus_masked-scaffold07387-abinit-gene-0.4, g70483, maker-scaffold06577-augustus-gene-0.7, g71203, g37710, maker-scaffold00978-snap-gene-0.46, maker-scaffold03624-augustus-gene-0.16, g26167, snap_masked-scaffold00274-abinit-gene-1.12, snap_masked-scaffold05774-abinit-gene-0.8, g17640, maker-scaffold06835-snap-gene-0.19, augustus_masked-scaffold00496-abinit-gene-0.8, g52744, maker-scaffold25557-augustus-gene-0.3, g20890, g2768, g53909, g18844, g4462, g30335, g10266,
g30433, maker-scaffold20902-snap-gene-0.6, g32033, g63012, g34482, augustus_masked-scaffold15757-abinit-gene-0.1, snap_masked-scaffold01781-abinit-gene-0.8, maker-scaffold02770-snap-gene-0.21, g51957, snap_masked-scaffold04057-abinit-gene-0.10, g52661, maker-scaffold00275-snap-gene-0.39, maker-scaffold00365-snap-gene-1.16, g63449, g54229, maker-scaffold06583-augustus-gene-0.10, g49022, snap_masked-scaffold00284-abinit-gene-0.28, maker-scaffold07626-snap-gene-0.7, g56572, maker-scaffold08589-snap-gene-0.12, g16148, snap_masked-scaffold00381-abinit-gene-0.26, g76069, maker-scaffold00962-snap-gene-0.42,
g5611, g22523, g39184, g39690, maker-scaffold01554-snap-gene-0.88, g39251, g73911, maker-scaffold19645-snap-gene-0.5, g70363, g13538, g68667, g48331, maker-scaffold06594-augustus-gene-0.17, g45806, g46938, g23369, g12122, maker-scaffold01016-augustus-gene-0.34, g47195, maker-scaffold01946-snap-gene-0.42, g12312, maker-scaffold19226-augustus-gene-0.5, augustus_masked-scaffold17073-abinit-gene-0.1, g67467, g51083,
g22517, g69755, g13338, g65341, g58495, augustus_masked-scaffold12341-abinit-gene-0.0, maker-scaffold06547-augustus-gene-0.16, g2922, g32480, g71339, g68843, maker-scaffold00142-snap-gene-0.21, g60205, g34474, maker-scaffold01425-augustus-gene-0.43, g67695, maker-scaffold01123-snap-gene-0.39, g48238, maker-scaffold03490-snap-gene-0.25, g24384, augustus_masked-scaffold00454-abinit-gene-1.6, g25235, augustus_masked-scaffold12145-abinit-gene-0.0, maker-scaffold00175-augustus-gene-0.37, g50700,
g1727, g46939, g24203, augustus_masked-scaffold00111-abinit-gene-1.9, maker-scaffold33451-snap-gene-0.2, g20747, maker-scaffold04535-augustus-gene-0.16, g39438, g3108, maker-scaffold07827-snap-gene-0.15, maker-scaffold00394-augustus-gene-0.31, g2561, g29579, g38019, maker-scaffold04439-snap-gene-0.11, g21396, augustus_masked-scaffold05668-abinit-gene-0.2, augustus_masked-scaffold00445-abinit-gene-1.5, g45625, maker-scaffold03627-augustus-gene-0.13, g51835, g8900, g17095, g39899, g73917,
g27207, g12199, maker-scaffold01918-snap-gene-0.30, g40438, g77241, snap_masked-scaffold06104-abinit-gene-0.12, augustus_masked-scaffold08231-abinit-gene-0.4, g52356, augustus_masked-scaffold09879-abinit-gene-0.0, g63302, g18941, g59414, g15505, maker-scaffold24847-augustus-gene-0.2, g2796, g25431, g56115, g50627, g64308, g67161, g66021, g8434, g18231, g39110, g71122,
augustus_masked-scaffold22090-abinit-gene-0.0, g39801, maker-scaffold00111-snap-gene-0.32, augustus_masked-scaffold10461-abinit-gene-0.0, g76371, g25580, snap_masked-scaffold23048-abinit-gene-0.3, g78397, g32140, g50408, maker-scaffold22998-snap-gene-0.3, g22941, g5432, augustus_masked-scaffold04752-abinit-gene-0.2, g41414, maker-scaffold00134-snap-gene-1.30, maker-scaffold11500-snap-gene-0.7, g30472, g76539, g19025, g61151, g45891, g30391, g70951, augustus_masked-scaffold09785-abinit-gene-0.2,
g11689, g48715, maker-scaffold30235-augustus-gene-0.2, g63706, snap_masked-scaffold15484-abinit-gene-0.3, g7763, g52217, maker-scaffold00333-snap-gene-0.32, augustus_masked-scaffold03363-abinit-gene-0.1, maker-scaffold04502-snap-gene-0.30, maker-scaffold03805-augustus-gene-0.19, snap_masked-scaffold01142-abinit-gene-0.14, g22925, g70160, g65189, g72312, g59907, g29603, augustus_masked-scaffold05655-abinit-gene-0.5, g21090, maker-scaffold02481-snap-gene-0.20, g13265, maker-scaffold02569-augustus-gene-0.18, g68140, augustus_masked-scaffold00837-abinit-gene-0.14
